Organism: Flagellimonas hadalis. Proteins placed by automatic annotation (unreviewed entries).

Sub-pathway: L-histidine from 5-phospho-alpha-D-ribose 1-diphosphate
Step 1 of 9: ATP phosphoribosyltransferase (EC 2.4.2.17). Genes: hisG (FOT42_001690, A0A5N5IYB7)
  1-(5-phospho-beta-D-ribosyl)-ATP + diphosphate = 5-phospho-alpha-D-ribose 1-diphosphate + ATP [RHEA:18473]
Step 3 of 9: phosphoribosyl-AMP cyclohydrolase (EC 3.5.4.19); phosphoribosyl-ATP diphosphatase (EC 3.6.1.31). Genes: hisI (FOT42_001745, A0A5N5IYC4)
  1-(5-phospho-beta-D-ribosyl)-5'-AMP + H2O = 1-(5-phospho-beta-D-ribosyl)-5-[(5-phospho-beta-D-ribosylamino)methylideneamino]imidazole-4-carboxamide [RHEA:20049]
  1-(5-phospho-beta-D-ribosyl)-ATP + H2O = 1-(5-phospho-beta-D-ribosyl)-5'-AMP + diphosphate + H(+) [RHEA:22828]
Step 4 of 9: 1-(5-phosphoribosyl)-5-[(5-phosphoribosylamino)methylideneamino]imidazole-4-carboxamide isomerase (EC 5.3.1.16). Genes: hisA (FOT42_001725, A0A5N5IV77)
  1-(5-phospho-beta-D-ribosyl)-5-[(5-phospho-beta-D-ribosylamino)methylideneamino]imidazole-4-carboxamide = 5-[(5-phospho-1-deoxy-D-ribulos-1-ylimino)methylamino]-1-(5-phospho-beta-D-ribosyl)imidazole-4-carboxamide [RHEA:15469]
Step 5 of 9: imidazole glycerol-phosphate synthase (EC 4.3.2.10). Genes: hisF (FOT42_009520, A0A5N5ITG3), hisF (FOT42_001740, A0A5N5IY85)
  5-[(5-phospho-1-deoxy-D-ribulos-1-ylimino)methylamino]-1-(5-phospho-beta-D-ribosyl)imidazole-4-carboxamide + L-glutamine = D-erythro-1-(imidazol-4-yl)glycerol 3-phosphate + 5-amino-1-(5-phospho-beta-D-ribosyl)imidazole-4-carboxamide + L-glutamate + H(+) [RHEA:24793]
Step 5 of 9: imidazole glycerol-phosphate synthase (EC 4.3.2.10); glutaminase (EC 3.5.1.2). Genes: hisH (FOT42_009525, A0A5N5IQB7), hisH (FOT42_001715, A0A5N5IX33)
  5-[(5-phospho-1-deoxy-D-ribulos-1-ylimino)methylamino]-1-(5-phospho-beta-D-ribosyl)imidazole-4-carboxamide + L-glutamine = D-erythro-1-(imidazol-4-yl)glycerol 3-phosphate + 5-amino-1-(5-phospho-beta-D-ribosyl)imidazole-4-carboxamide + L-glutamate + H(+) [RHEA:24793]
  L-glutamine + H2O = L-glutamate + NH4(+) [RHEA:15889]
Step 6 of 9: imidazoleglycerol-phosphate dehydratase (EC 4.2.1.19); histidinol-phosphatase (EC 3.1.3.15). Genes: hisB (FOT42_001710, A0A5N5IT14)
  D-erythro-1-(imidazol-4-yl)glycerol 3-phosphate = 3-(imidazol-4-yl)-2-oxopropyl phosphate + H2O [RHEA:11040]
  L-histidinol phosphate + H2O = L-histidinol + phosphate [RHEA:14465]
Step 7 of 9: histidinol-phosphate transaminase (EC 2.6.1.9). Genes: hisC (FOT42_001705, A0A5N5IT15)
  L-histidinol phosphate + 2-oxoglutarate = 3-(imidazol-4-yl)-2-oxopropyl phosphate + L-glutamate [RHEA:23744]
Step 9 of 9: histidinol dehydrogenase (EC 1.1.1.23). Genes: hisD (FOT42_001700, A0A5N5J6N1)
  L-histidinol + 2 NAD(+) + H2O = L-histidine + 2 NADH + 3 H(+) [RHEA:20641]

Pathway: L-histidine biosynthesis (amino-acid biosynthesis) in Flagellimonas hadalis.
